A KEGG organism pathway
Organism: Anastrepha ludens (Mexican fruit fly) (Eukaryotes > Animals > Insects > Diptera)
The steps and any description are KEGG's general ones. This genome's genes are matched to them by orthology.

## Reaction sequence 1
Step 1: Acyl-CoA + Acetyl-CoA => 3-Oxoacyl-CoA. Acyl-CoA + Acetyl-CoA <=> CoA + 3-Oxoacyl-CoA (R00391, EC 2.3.1.16). Catalysed by acetyl-CoA acyltransferase 2: yip2 (128863881); acetyl-CoA acyltransferase: Mtpbeta (128865790).
Step 2: 3-Oxoacyl-CoA <=> (3S)-3-Hydroxyacyl-CoA. (3S)-3-Hydroxyacyl-CoA + NAD+ <=> 3-Oxoacyl-CoA + NADH + H+ (R01778, EC 1.1.1.211). Catalysed by enoyl-CoA hydratase / long-chain 3-hydroxyacyl-CoA dehydrogenase: Mtpalpha (128863057).
Step 3: (3S)-3-Hydroxyacyl-CoA <=> trans-2,3-Dehydroacyl-CoA. (3S)-3-Hydroxyacyl-CoA <=> trans-2,3-Dehydroacyl-CoA + H2O (R02685, EC 4.2.1.17). Catalysed by enoyl-CoA hydratase: Echs1 (128868647); enoyl-CoA hydratase / long-chain 3-hydroxyacyl-CoA dehydrogenase: Mtpalpha.
Step 4: trans-2,3-Dehydroacyl-CoA => Acyl-CoA. Acyl-CoA + NADP+ <=> trans-2,3-Dehydroacyl-CoA + NADPH + H+ (R07162, EC 1.3.1.38). Catalysed by mitochondrial enoyl-[acyl-carrier protein] reductase / trans-2-enoyl-CoA reductase: 128862304, 128868645.
Step 5: From the substrate of step 1: Butanoyl-CoA + Acetyl-CoA => 3-Oxohexanoyl-CoA. Acetyl-CoA + Butanoyl-CoA <=> CoA + 3-Oxohexanoyl-CoA (R01177, EC 2.3.1.16). Catalysed by acetyl-CoA acyltransferase 2: yip2; acetyl-CoA acyltransferase: Mtpbeta.
Step 6: 3-Oxohexanoyl-CoA <=> (S)-Hydroxyhexanoyl-CoA. (S)-Hydroxyhexanoyl-CoA + NAD+ <=> 3-Oxohexanoyl-CoA + NADH + H+ (R04748, EC 1.1.1.211). Catalysed by enoyl-CoA hydratase / long-chain 3-hydroxyacyl-CoA dehydrogenase: Mtpalpha.
Step 7: (S)-Hydroxyhexanoyl-CoA <=> trans-Hex-2-enoyl-CoA. (S)-Hydroxyhexanoyl-CoA <=> trans-Hex-2-enoyl-CoA + H2O (R04749, EC 4.2.1.17). Catalysed by enoyl-CoA hydratase: Echs1; enoyl-CoA hydratase / long-chain 3-hydroxyacyl-CoA dehydrogenase: Mtpalpha.
Step 8: trans-Hex-2-enoyl-CoA => Hexanoyl-CoA. trans-Hex-2-enoyl-CoA + NADPH + H+ <=> Hexanoyl-CoA + NADP+ (R06985, EC 1.3.1.38). Catalysed by mitochondrial enoyl-[acyl-carrier protein] reductase / trans-2-enoyl-CoA reductase: 128862304, 128868645.
Step 9: Hexanoyl-CoA + Acetyl-CoA => 3-Oxooctanoyl-CoA. Hexanoyl-CoA + Acetyl-CoA <=> CoA + 3-Oxooctanoyl-CoA (R04747, EC 2.3.1.16). Catalysed by acetyl-CoA acyltransferase 2: yip2; acetyl-CoA acyltransferase: Mtpbeta.
Step 10: 3-Oxooctanoyl-CoA <=> (S)-3-Hydroxyoctanoyl-CoA. (S)-3-Hydroxyoctanoyl-CoA + NAD+ <=> 3-Oxooctanoyl-CoA + NADH + H+ (R04745, EC 1.1.1.211). Catalysed by enoyl-CoA hydratase / long-chain 3-hydroxyacyl-CoA dehydrogenase: Mtpalpha.
Step 11: (S)-3-Hydroxyoctanoyl-CoA <=> trans-Oct-2-enoyl-CoA. (S)-3-Hydroxyoctanoyl-CoA <=> trans-Oct-2-enoyl-CoA + H2O (R04746, EC 4.2.1.17). Catalysed by enoyl-CoA hydratase: Echs1; enoyl-CoA hydratase / long-chain 3-hydroxyacyl-CoA dehydrogenase: Mtpalpha.
Step 12: trans-Oct-2-enoyl-CoA => Octanoyl-CoA. Octanoyl-CoA + NADP+ <=> trans-Oct-2-enoyl-CoA + NADPH + H+ (R03776, EC 1.3.1.38). Catalysed by mitochondrial enoyl-[acyl-carrier protein] reductase / trans-2-enoyl-CoA reductase: 128862304, 128868645.
Step 13: Octanoyl-CoA + Acetyl-CoA => 3-Oxodecanoyl-CoA. Octanoyl-CoA + Acetyl-CoA <=> CoA + 3-Oxodecanoyl-CoA (R03778, EC 2.3.1.16). Catalysed by acetyl-CoA acyltransferase 2: yip2; acetyl-CoA acyltransferase: Mtpbeta.
Step 14: 3-Oxodecanoyl-CoA <=> (S)-Hydroxydecanoyl-CoA. (S)-Hydroxydecanoyl-CoA + NAD+ <=> 3-Oxodecanoyl-CoA + NADH + H+ (R04743, EC 1.1.1.211). Catalysed by enoyl-CoA hydratase / long-chain 3-hydroxyacyl-CoA dehydrogenase: Mtpalpha.
Step 15: (S)-Hydroxydecanoyl-CoA <=> trans-Dec-2-enoyl-CoA. (S)-Hydroxydecanoyl-CoA <=> trans-Dec-2-enoyl-CoA + H2O (R04744, EC 4.2.1.17). Catalysed by enoyl-CoA hydratase: Echs1; enoyl-CoA hydratase / long-chain 3-hydroxyacyl-CoA dehydrogenase: Mtpalpha.
Step 16: trans-Dec-2-enoyl-CoA => Decanoyl-CoA. Decanoyl-CoA + NADP+ <=> trans-Dec-2-enoyl-CoA + NADPH + H+ (R04753, EC 1.3.1.38). Catalysed by mitochondrial enoyl-[acyl-carrier protein] reductase / trans-2-enoyl-CoA reductase: 128862304, 128868645.
Step 17: Decanoyl-CoA + Acetyl-CoA => 3-Oxododecanoyl-CoA. Decanoyl-CoA + Acetyl-CoA <=> CoA + 3-Oxododecanoyl-CoA (R04742, EC 2.3.1.16). Catalysed by acetyl-CoA acyltransferase 2: yip2; acetyl-CoA acyltransferase: Mtpbeta.
Step 18: 3-Oxododecanoyl-CoA <=> (S)-3-Hydroxydodecanoyl-CoA. (S)-3-Hydroxydodecanoyl-CoA + NAD+ <=> 3-Oxododecanoyl-CoA + NADH + H+ (R04741, EC 1.1.1.211). Catalysed by enoyl-CoA hydratase / long-chain 3-hydroxyacyl-CoA dehydrogenase: Mtpalpha.
Step 19: (S)-3-Hydroxydodecanoyl-CoA <=> 2-trans-Dodecenoyl-CoA. (S)-3-Hydroxydodecanoyl-CoA <=> 2-trans-Dodecenoyl-CoA + H2O (R04170, EC 4.2.1.17). Catalysed by enoyl-CoA hydratase: Echs1; enoyl-CoA hydratase / long-chain 3-hydroxyacyl-CoA dehydrogenase: Mtpalpha.
Step 20: 2-trans-Dodecenoyl-CoA => Lauroyl-CoA. Lauroyl-CoA + NADP+ <=> 2-trans-Dodecenoyl-CoA + NADPH + H+ (R03856, EC 1.3.1.38). Catalysed by mitochondrial enoyl-[acyl-carrier protein] reductase / trans-2-enoyl-CoA reductase: 128862304, 128868645.
Step 21: Lauroyl-CoA + Acetyl-CoA => 3-Oxotetradecanoyl-CoA. Lauroyl-CoA + Acetyl-CoA <=> CoA + 3-Oxotetradecanoyl-CoA (R03858, EC 2.3.1.16). Catalysed by acetyl-CoA acyltransferase 2: yip2; acetyl-CoA acyltransferase: Mtpbeta.
Step 22: 3-Oxotetradecanoyl-CoA <=> (S)-3-Hydroxytetradecanoyl-CoA. (S)-3-Hydroxytetradecanoyl-CoA + NAD+ <=> 3-Oxotetradecanoyl-CoA + NADH (R04739, EC 1.1.1.211). Catalysed by enoyl-CoA hydratase / long-chain 3-hydroxyacyl-CoA dehydrogenase: Mtpalpha.
Step 23: (S)-3-Hydroxytetradecanoyl-CoA <=> trans-Tetradec-2-enoyl-CoA. (S)-3-Hydroxytetradecanoyl-CoA <=> trans-Tetradec-2-enoyl-CoA + H2O (R04740, EC 4.2.1.17). Catalysed by enoyl-CoA hydratase: Echs1; enoyl-CoA hydratase / long-chain 3-hydroxyacyl-CoA dehydrogenase: Mtpalpha.
Step 24: trans-Tetradec-2-enoyl-CoA => Tetradecanoyl-CoA. Tetradecanoyl-CoA + NADP+ <=> trans-Tetradec-2-enoyl-CoA + NADPH + H+ (R03989, EC 1.3.1.38). Catalysed by mitochondrial enoyl-[acyl-carrier protein] reductase / trans-2-enoyl-CoA reductase: 128862304, 128868645.
Step 25: Tetradecanoyl-CoA + Acetyl-CoA => 3-Oxopalmitoyl-CoA. Tetradecanoyl-CoA + Acetyl-CoA <=> CoA + 3-Oxopalmitoyl-CoA (R03991, EC 2.3.1.16). Catalysed by acetyl-CoA acyltransferase 2: yip2; acetyl-CoA acyltransferase: Mtpbeta.
Step 26: 3-Oxopalmitoyl-CoA <=> (S)-3-Hydroxyhexadecanoyl-CoA. (S)-3-Hydroxyhexadecanoyl-CoA + NAD+ <=> 3-Oxopalmitoyl-CoA + NADH + H+ (R04737, EC 1.1.1.211). Catalysed by enoyl-CoA hydratase / long-chain 3-hydroxyacyl-CoA dehydrogenase: Mtpalpha.
Step 27: (S)-3-Hydroxyhexadecanoyl-CoA <=> trans-Hexadec-2-enoyl-CoA. (S)-3-Hydroxyhexadecanoyl-CoA <=> trans-Hexadec-2-enoyl-CoA + H2O (R04738, EC 4.2.1.17). Catalysed by enoyl-CoA hydratase: Echs1; enoyl-CoA hydratase / long-chain 3-hydroxyacyl-CoA dehydrogenase: Mtpalpha.
Step 28: trans-Hexadec-2-enoyl-CoA => Palmitoyl-CoA. Palmitoyl-CoA + NADP+ <=> trans-Hexadec-2-enoyl-CoA + NADPH + H+ (R01278, EC 1.3.1.38). Catalysed by mitochondrial enoyl-[acyl-carrier protein] reductase / trans-2-enoyl-CoA reductase: 128862304, 128868645.

## Further reactions
  Palmitoyl-CoA => Hexadecanoic acid. Palmitoyl-CoA + H2O <=> CoA + Hexadecanoic acid (R01274, EC 3.1.2.22). Catalysed by palmitoyl-protein thioesterase: Ppt1 (128856597), Ppt2 (128863941).
  Malonyl-CoA + Very-long-chain acyl-CoA => Very-long-chain 3-oxoacyl-CoA. Very-long-chain acyl-CoA + Malonyl-CoA <=> Very-long-chain 3-oxoacyl-CoA + CO2 + CoA (R10825, EC 2.3.1.199). Catalysed by elongation of very long chain fatty acids protein 6: Baldspot (128861487); elongation of very long chain fatty acids protein 4: 128857483, 128861584, 128861848, 128867452; elongation of very long chain fatty acids protein 7: 128855109, 128855111, Elovl7 (128855112).
  Very-long-chain 3-oxoacyl-CoA => Very-long-chain (3R)-3-hydroxyacyl-CoA. Very-long-chain (3R)-3-hydroxyacyl-CoA + NADP+ <=> Very-long-chain 3-oxoacyl-CoA + NADPH + H+ (R10826, EC 1.1.1.330). Catalysed by 17beta-estradiol 17-dehydrogenase / very-long-chain 3-oxoacyl-CoA reductase: spidey (128858505).
  Very-long-chain (3R)-3-hydroxyacyl-CoA => Very-long-chain trans-2,3-dehydroacyl-CoA. Very-long-chain (3R)-3-hydroxyacyl-CoA <=> Very-long-chain trans-2,3-dehydroacyl-CoA + H2O (R10827, EC 4.2.1.134). Catalysed by very-long-chain (3R)-3-hydroxyacyl-CoA dehydratase: Hacd1 (128863852), Hacd2 (128863855).
  Very-long-chain trans-2,3-dehydroacyl-CoA => Long-chain acyl-CoA. Very-long-chain acyl-CoA + NADP+ <=> Very-long-chain trans-2,3-dehydroacyl-CoA + NADPH + H+ (R10828, EC 1.3.1.93). Catalysed by very-long-chain enoyl-CoA reductase: Sc2 (128862038).

The pathway described above: Fatty acid elongation - Anastrepha ludens (Mexican fruit fly)
KEGG pathway alud00062
Class: Metabolism > Lipid metabolism

## Modules complete in this genome
  Fatty acid elongation in endoplasmic reticulum (M00415)
  Fatty acid elongation in mitochondria (M00085)
